Organism: Sequoiadendron giganteum
Source: MapMan bin assignment (PLAZA 5.0)

Genes assigned to this bin (1):
- SEGI_12347

MapMan bin: Lipid metabolism > fatty acid biosynthesis > acetyl-CoA generation > plastidial pyruvate dehydrogenase complex > dihydrolipoamide dehydrogenase component E3
Identifier: 5.1.2.2.3
Parent bin: Lipid metabolism > fatty acid biosynthesis > acetyl-CoA generation > plastidial pyruvate dehydrogenase complex
